Organism: Hymenobacter psychrophilus. Proteins placed by automatic annotation (unreviewed entries).

Member: D-alanine--D-alanine ligase (EC 6.3.2.4). Genes: ddl (SAMN04488069_102448, A0A1H3DQC9)
  2 D-alanine + ATP = D-alanyl-D-alanine + ADP + phosphate + H(+) [RHEA:11224]
Member: UDP-N-acetylmuramate dehydrogenase (EC 1.3.1.98). Genes: murB (SAMN04488069_102257, A0A1H3DA28)
  UDP-N-acetyl-alpha-D-muramate + NADP(+) = UDP-N-acetyl-3-O-(1-carboxyvinyl)-alpha-D-glucosamine + NADPH + H(+) [RHEA:12248]
Member: glutamate racemase (EC 5.1.1.3). Genes: murI (SAMN04488069_10141, A0A1H3AUJ3)
  L-glutamate = D-glutamate [RHEA:12813]
Member: UDP-N-acetylmuramoyl-L-alanine--D-glutamate ligase (EC 6.3.2.9). Genes: murD (SAMN04488069_107161, A0A1H3IVV0)
  UDP-N-acetyl-alpha-D-muramoyl-L-alanine + D-glutamate + ATP = UDP-N-acetyl-alpha-D-muramoyl-L-alanyl-D-glutamate + ADP + phosphate + H(+) [RHEA:16429]
Member: UDP-N-acetylglucosamine 1-carboxyvinyltransferase (EC 2.5.1.7). Genes: murA (SAMN04488069_102360, A0A1H3DJ96)
  phosphoenolpyruvate + UDP-N-acetyl-alpha-D-glucosamine = UDP-N-acetyl-3-O-(1-carboxyvinyl)-alpha-D-glucosamine + phosphate [RHEA:18681]
Member: UDP-N-acetylmuramate--L-alanine ligase (EC 6.3.2.8). Genes: murC (SAMN04488069_107164, A0A1H3IUV8)
  UDP-N-acetyl-alpha-D-muramate + L-alanine + ATP = UDP-N-acetyl-alpha-D-muramoyl-L-alanine + ADP + phosphate + H(+) [RHEA:23372]
Member: UDP-N-acetylmuramoyl-L-alanyl-D-glutamate--2,6-diaminopimelate ligase (EC 6.3.2.13). Genes: murE (SAMN04488069_107159, A0A1H3IUE7)
  UDP-N-acetyl-alpha-D-muramoyl-L-alanyl-D-glutamate + meso-2,6-diaminopimelate + ATP = UDP-N-acetyl-alpha-D-muramoyl-L-alanyl-gamma-D-glutamyl-meso-2,6-diaminopimelate + ADP + phosphate + H(+) [RHEA:23676]
Member: peptidoglycan glycosyltransferase (EC 2.4.99.28). Genes: mtgA (SAMN04488069_10246, A0A1H3CMT2)
  [GlcNAc-(1->4)-Mur2Ac(oyl-L-Ala-gamma-D-Glu-L-Lys-D-Ala-D-Ala)](n)-di-trans,octa-cis-undecaprenyl diphosphate + beta-D-GlcNAc-(1->4)-Mur2Ac(oyl-L-Ala-gamma-D-Glu-L-Lys-D-Ala-D-Ala)-di-trans,octa-cis-undecaprenyl diphosphate = [GlcNAc-(1->4)-Mur2Ac(oyl-L-Ala-gamma-D-Glu-L-Lys-D-Ala-D-Ala)](n+1)-di-trans,octa-cis-undecaprenyl diphosphate + di-trans,octa-cis-undecaprenyl diphosphate + H(+) [RHEA:23708]
Member: UDP-N-acetylmuramoyl-tripeptide--D-alanyl-D-alanine ligase (EC 6.3.2.10). Genes: murF (SAMN04488069_103362, A0A1H3EZ06)
  D-alanyl-D-alanine + UDP-N-acetyl-alpha-D-muramoyl-L-alanyl-gamma-D-glutamyl-meso-2,6-diaminopimelate + ATP = UDP-N-acetyl-alpha-D-muramoyl-L-alanyl-gamma-D-glutamyl-meso-2,6-diaminopimeloyl-D-alanyl-D-alanine + ADP + phosphate + H(+) [RHEA:28374]
Member: phospho-N-acetylmuramoyl-pentapeptide-transferase (EC 2.7.8.13). Genes: mraY (SAMN04488069_107160, A0A1H3IVJ8)
  UDP-N-acetyl-alpha-D-muramoyl-L-alanyl-gamma-D-glutamyl-meso-2,6-diaminopimeloyl-D-alanyl-D-alanine + di-trans,octa-cis-undecaprenyl phosphate = di-trans,octa-cis-undecaprenyl diphospho-N-acetyl-alpha-D-muramoyl-L-alanyl-D-glutamyl-meso-2,6-diaminopimeloyl-D-alanyl-D-alanine + UMP [RHEA:28386]
Member: undecaprenyldiphospho-muramoylpentapeptide beta-N-acetylglucosaminyltransferase (EC 2.4.1.227). Genes: murG (SAMN04488069_107163, A0A1H3IW89)
  di-trans,octa-cis-undecaprenyl diphospho-N-acetyl-alpha-D-muramoyl-L-alanyl-D-glutamyl-meso-2,6-diaminopimeloyl-D-alanyl-D-alanine + UDP-N-acetyl-alpha-D-glucosamine = di-trans,octa-cis-undecaprenyl diphospho-[N-acetyl-alpha-D-glucosaminyl-(1->4)]-N-acetyl-alpha-D-muramoyl-L-alanyl-D-glutamyl-meso-2,6-diaminopimeloyl-D-alanyl-D-alanine + UDP + H(+) [RHEA:31227]
Other members. Genes: SAMN04488069_101419 (A0A1H3BVC0), SAMN04488069_10916 (A0A1H3K7V2)

Pathway: peptidoglycan biosynthesis (cell wall biogenesis) in Hymenobacter psychrophilus.
